Chromatin organisation > nucleosome remodeling > SWR1 chromatin remodeling complex > SWR1/NuA4-complexes shared module > component ARP4
Oropetium thomaeum, MapMan bin assignment (PLAZA 5.0)

Identifier: 12.4.4.7.1
Parent bin: Chromatin organisation > nucleosome remodeling > SWR1 chromatin remodeling complex > SWR1/NuA4-complexes shared module

Genes assigned to this bin (1):
- Ot_Chr4_g21331
